Organism: Homo sapiens

Predicted complexes listed under this subunit:
- [this subunit], ORAI1 [hu.MAP3]

Subunit: PIGX